# Cell wall organisation > cell wall proteins > hydroxyproline-rich glycoprotein activities > arabinogalactan-protein activities

Organism: Triticum aestivum
Source: MapMan bin assignment (PLAZA 5.0)

Cell wall organisation > cell wall proteins > hydroxyproline-rich glycoprotein activities > arabinogalactan-protein activities > classical arabinogalactan protein (10):
LOC100037568, LOC123046252, LOC123075551, LOC123082595, LOC123083090, LOC123083093, LOC123089314, LOC123117835, LOC123126294, LOC123190016

Cell wall organisation > cell wall proteins > hydroxyproline-rich glycoprotein activities > arabinogalactan-protein activities > lysine-rich arabinogalactan protein (1):
LOC123134329

Cell wall organisation > cell wall proteins > hydroxyproline-rich glycoprotein activities > arabinogalactan-protein activities > Fasciclin-type arabinogalactan protein (FLA) (65):
LOC100037587, LOC123041299, LOC123112533, LOC123078767, LOC123104077, LOC123154805, LOC123188927, LOC100037575, TraesCS5B03G0446200, LOC123088860, LOC123160514, LOC100037584, LOC123166568, LOC123167688, LOC100037579, LOC123049499, LOC123093568, LOC123046252, LOC123071377, LOC123135956, LOC100037640, LOC100037572, TraesCS7A03G0558300, LOC123183096, LOC123185606,
LOC123120826, LOC100037651, LOC123134456, LOC100037566, LOC100037652, LOC123104275, LOC123160706, LOC123121897, LOC123068205, LOC100037576, LOC100037574, LOC123190016, LOC100037578, LOC100037585, LOC123160795, LOC123061713, LOC123189653, LOC100037567, LOC100037653, LOC123182261, LOC100037589, LOC123049296, LOC123044947, LOC123045897, LOC100037580,
TraesCS2A03G0664600, LOC123141732, LOC123116337, LOC123079704, LOC100037591, LOC100037568, LOC123105755, LOC123049291, LOC123052836, LOC100037581, TraesCS2B03G0907600, LOC123167939, LOC123057951, LOC123064968, LOC123113595

Cell wall organisation > cell wall proteins > hydroxyproline-rich glycoprotein activities > arabinogalactan-protein activities > Xylogen-type arabinogalactan protein (XYP/XYLP) (59):
- LOC123107991 (non-specific lipid transfer protein GPI-anchored 5)
- LOC123125720 (non-specific lipid transfer protein GPI-anchored 5)
- LOC123093157 (non-specific lipid transfer protein GPI-anchored 31-like)
- LOC123079530 (non-specific lipid transfer protein GPI-anchored 2)
- TraesCS2A03G0578800
- TraesCS1B03G0017200
- LOC123123164 (non-specific lipid transfer protein GPI-anchored 5)
- LOC123137485 (non-specific lipid transfer protein GPI-anchored 11)
- LOC123137801 (non-specific lipid transfer protein GPI-anchored 13)
- LOC123125722 (non-specific lipid transfer protein GPI-anchored 5)
- LOC123084809 (non-specific lipid transfer protein GPI-anchored 14)
- TraesCS5B03G1073200
- LOC123117155 (non-specific lipid transfer protein GPI-anchored 5)
- LOC123086337 (non-specific lipid transfer protein GPI-anchored 5)
- LOC123084927 (non-specific lipid transfer protein GPI-anchored 31)
- TraesCS4A03G0273900
- TraesCS4B03G0746500
- LOC123107981 (non-specific lipid transfer protein GPI-anchored 5-like)
- TraesCS4D03G0634600
- LOC123125724 (non-specific lipid transfer protein GPI-anchored 5)
- LOC123107982 (non-specific lipid transfer protein GPI-anchored 5)
- LOC123071171 (non-specific lipid transfer protein GPI-anchored 2)
- LOC123099941 (non-specific lipid transfer protein GPI-anchored 11)
- LOC123117156 (non-specific lipid transfer protein GPI-anchored 5)
- LOC123185896 (non-specific lipid transfer protein GPI-anchored 20)
- TraesCS5A03G1070600
- LOC123164184 (non-specific lipid transfer protein GPI-anchored 5)
- LOC100125701 (non-specific lipid transfer protein GPI-anchored 14)
- LOC123123315 (non-specific lipid transfer protein GPI-anchored 13)
- TraesCS4B03G0494200
- LOC123128021 (non-specific lipid transfer protein GPI-anchored 14)
- LOC123113811 (non-specific lipid transfer protein GPI-anchored 13-like)
- LOC123123319 (non-specific lipid transfer protein GPI-anchored 13)
- TraesCS5B03G1133300
- LOC123081691 (non-specific lipid transfer protein GPI-anchored 5)
- LOC123107980 (non-specific lipid transfer protein GPI-anchored 5-like)
- LOC123062390 (non-specific lipid transfer protein GPI-anchored 12)
- LOC123123316 (non-specific lipid transfer protein GPI-anchored 14)
- LOC123049808 (non-specific lipid transfer protein GPI-anchored 20)
- LOC123098544 (non-specific lipid transfer protein GPI-anchored 13)
- LOC123041847 (non-specific lipid transfer protein GPI-anchored 20)
- LOC123123165 (non-specific lipid transfer protein GPI-anchored 5)
- LOC123125721 (non-specific lipid transfer protein GPI-anchored 5)
- LOC123105506 (non-specific lipid transfer protein GPI-anchored 14)
- LOC123107985 (non-specific lipid transfer protein GPI-anchored 5)
- LOC123107988 (non-specific lipid transfer protein GPI-anchored 16)
- LOC123041223 (non-specific lipid transfer protein GPI-anchored 15)
- TraesCS5B03G1073500
- LOC123160779 (non-specific lipid transfer protein GPI-anchored 2)
- TraesCS5B03G1073100
- LOC123145116 (non-specific lipid transfer protein GPI-anchored 13)
- LOC123107983 (non-specific lipid transfer protein GPI-anchored 5-like)
- LOC123117162 (non-specific lipid transfer protein GPI-anchored 5)
- LOC123049231 (non-specific lipid transfer protein GPI-anchored 15)
- TraesCS5B03G1073600
- LOC123182412 (non-specific lipid transfer protein GPI-anchored 11)
- TraesCS5A03G1023300
- TraesCS1B03G0155300
- LOC123117152 (non-specific lipid transfer protein GPI-anchored 5-like)

Cell wall organisation > cell wall proteins > hydroxyproline-rich glycoprotein activities > arabinogalactan-protein activities > arabinogalactan protein glycosylation (27):
- LOC123157349 (hydroxyproline O-galactosyltransferase GALT2)
- LOC123113804 (hydroxyproline O-galactosyltransferase GALT5)
- LOC123156741 (hydroxyproline O-galactosyltransferase HPGT1)
- LOC123102160 (hydroxyproline O-galactosyltransferase GALT2)
- LOC123180000 (hydroxyproline O-galactosyltransferase GALT6)
- LOC123165189 (hydroxyproline O-galactosyltransferase HPGT1)
- LOC123147451 (hydroxyproline O-galactosyltransferase GALT2)
- TraesCS5B03G1131600
- LOC123155031 (hydroxyproline O-galactosyltransferase HPGT1)
- LOC123105069 (hydroxyproline O-galactosyltransferase GALT6)
- LOC123167051 (hydroxyproline O-galactosyltransferase HPGT3)
- LOC123105503 (hydroxyproline O-galactosyltransferase GALT6)
- LOC123090735 (hydroxyproline O-galactosyltransferase GALT5)
- LOC123108092 (hydroxyproline O-galactosyltransferase GALT3)
- LOC123105501 (hydroxyproline O-galactosyltransferase GALT6)
- LOC123123307 (hydroxyproline O-galactosyltransferase GALT5)
- LOC123119337 (hydroxyproline O-galactosyltransferase GALT2)
- LOC123165672 (hydroxyproline O-galactosyltransferase GALT2)
- LOC123123312 (hydroxyproline O-galactosyltransferase GALT6)
- LOC123150684 (hydroxyproline O-galactosyltransferase HPGT3)
- LOC123110303 (hydroxyproline O-galactosyltransferase GALT2)
- LOC123095749 (hydroxyproline O-galactosyltransferase GALT5)
- LOC123187259 (hydroxyproline O-galactosyltransferase GALT6)
- LOC123087224 (hydroxyproline O-galactosyltransferase GALT5)
- LOC123189224 (hydroxyproline O-galactosyltransferase GALT3)
- LOC123180226 (hydroxyproline O-galactosyltransferase GALT3)
- LOC123160236 (hydroxyproline O-galactosyltransferase HPGT3)

Identifier: 21.4.1.1
Parent bin: Cell wall organisation > cell wall proteins > hydroxyproline-rich glycoprotein activities
Child terms with annotated genes: Cell wall organisation > cell wall proteins > hydroxyproline-rich glycoprotein activities > arabinogalactan-protein activities > classical arabinogalactan protein (10); Cell wall organisation > cell wall proteins > hydroxyproline-rich glycoprotein activities > arabinogalactan-protein activities > lysine-rich arabinogalactan protein (1); Cell wall organisation > cell wall proteins > hydroxyproline-rich glycoprotein activities > arabinogalactan-protein activities > Fasciclin-type arabinogalactan protein (FLA) (65); Cell wall organisation > cell wall proteins > hydroxyproline-rich glycoprotein activities > arabinogalactan-protein activities > Xylogen-type arabinogalactan protein (XYP/XYLP) (59); Cell wall organisation > cell wall proteins > hydroxyproline-rich glycoprotein activities > arabinogalactan-protein activities > arabinogalactan protein glycosylation (27)
